# Secondary metabolism > terpenoids > carotenoid biosynthesis > apocarotenoids > class-CCD1 carotenoid cleavage dioxygenase

Organism: Marchantia polymorpha
Source: MapMan bin assignment (MapMan store resource 538)

Genes assigned to this bin (1):
- mapoly0003s0307

Identifier: 9.1.6.3.1
Parent bin: Secondary metabolism > terpenoids > carotenoid biosynthesis > apocarotenoids
